MapMan bin: Cellular respiration > oxidative phosphorylation > cytochrome c oxidase complex > core components > component COX5b
Species: Asparagus officinalis
Database: MapMan bin assignment (PLAZA 5.0)
Identifier: 2.4.5.1.4
Parent bin: Cellular respiration > oxidative phosphorylation > cytochrome c oxidase complex > core components

Genes assigned to this bin (4):
evm.TU.AsparagusV1_08.705.V1.1 evm.TU.AsparagusV1_06.904.V1.1 evm.TU.AsparagusV1_07.3027.V1.1 evm.TU.AsparagusV1_03.3040.V1.1
